CTP biosynthesis via de novo pathway in Pseudomonas caspiana

Class: Pyrimidine metabolism. Proteins placed by automatic annotation (unreviewed entries).

Sub-pathway: UDP from UMP (UMPK route)
Step 1 of 1: UMP kinase (EC 2.7.4.22). Genes: pyrH (AUC60_24695, A0A1Y3NUB2)
  UMP + ATP = UDP + ADP [RHEA:24400]

Sub-pathway: CTP from UDP
Step 2 of 2: CTP synthase (glutamine hydrolyzing) (EC 6.3.4.2). Genes: pyrG (AUC60_24775, A0A1Y3P0T8)
  UTP + L-glutamine + ATP + H2O = CTP + L-glutamate + ADP + phosphate + 2 H(+) [RHEA:26426]
  UTP + NH4(+) + ATP = CTP + ADP + phosphate + 2 H(+) [RHEA:16597]
  L-glutamine + H2O = L-glutamate + NH4(+) [RHEA:15889]
